EMBL GEMs Roseivivax jejudonensis CECT 8625: Phosphate and sulfur
Organism: Roseivivax jejudonensis CECT 8625
4 reactions and 1 gene.
The model file names no subsystems; reactions are grouped by the subsystem or pathway that their identifiers have in BiGG, VMH, KEGG or MetaCyc, so a group may be only a fragment of its pathway.

1. FmnRD dependent monooxygenase  methanesulfonate
   Methanesulfonate + O2 + Flavin mononucleotide reduced → Formaldehyde + FMN + H+ + H2O + Sulfite  (cytosol)
   Genes: WP_085792753.1

2. Sulfite reductase  NADPH2, EC 1.8.1.2
   4 H+ + 3 NADPH + Sulfite → 3 H2O + Hydrogen sulfide + 3 NADP+  (cytosol)

3. FMN dependent monooxygenase  hexanesulfonate
   O2 + Flavin mononucleotide reduced + Hexanesulfonate → FMN + H+ + H2O + Sulfite + Hexanal  (cytosol)
   Genes: WP_085792753.1

4. FMN dependent monooxygenase  taurine
   O2 + Taurine + Flavin mononucleotide reduced → FMN + H+ + H2O + Sulfite + Aminoacetaldehyde  (cytosol)
   Genes: WP_085792753.1